Selenocysteinyl-tRNA(Sec) biosynthesis in Actinoalloteichus hoggarensis

Class: Aminoacyl-tRNA biosynthesis. Proteins placed by automatic annotation (unreviewed entries).

Sub-pathway: L-seryl-tRNA(Sec) from L-serine and tRNA(Sec)
Step 1 of 1: serine--tRNA ligase (EC 6.1.1.11). Genes: serS (AHOG_10740, A0A221W2F7)
  tRNA(Ser) + L-serine + ATP = L-seryl-tRNA(Ser) + AMP + diphosphate + H(+) [RHEA:12292]
  tRNA(Sec) + L-serine + ATP = L-seryl-tRNA(Sec) + AMP + diphosphate + H(+) [RHEA:42580]
